CDP-diacylglycerol biosynthesis in Nocardia cerradoensis

Class: Phospholipid metabolism. Proteins placed by automatic annotation (unreviewed entries).

Sub-pathway: CDP-diacylglycerol from sn-glycerol 3-phosphate
Step 3 of 3: phosphatidate cytidylyltransferase (EC 2.7.7.41). Genes: cdsA (B7C42_00668, A0A231HF04)
  a 1,2-diacyl-sn-glycero-3-phosphate + CTP + H(+) = a CDP-1,2-diacyl-sn-glycerol + diphosphate [RHEA:16229]
